# Enzyme classification > EC_3 hydrolases > EC_3.2 glycosylase

Organism: Salvia bowleyana
Source: MapMan bin assignment (PLAZA 5.0)

Genes assigned to this bin (153):
SalBow4G0233, SalBow4G2240, SalBow2G2454, SalBow6G2715, SalBow7G1455, SalBow6G1544, SalBow5G4506, SalBow8G1837, SalBow3G1583, SalBow6G5668, SalBow8G0085, SalBow8G1471, SalBow6G4169, SalBow8G2745, SalBow8G0393, SalBow1G2968, SalBow6G5351, SalBow3G2016, SalBow5G5628, SalBow8G3539, SalBow6G0548, SalBow2G2511, SalBow6G3110, SalBow8G4686, SalBow6G1652,
SalBow6G5224, SalBow7G3539, SalBow6G3943, SalBow1G4338, SalBow6G6931, SalBow7G4176, SalBow6G2652, SalBow3G0712, SalBow2G2938, SalBow3G0247, SalBow4G0266, SalBow8G1916, SalBow6G1030, SalBow6G0144, SalBow1G6474, SalBow6G7085, SalBow8G1751, SalBow4G1683, SalBow2G3377, SalBow3G2177, SalBow6G7139, SalBow6G1473, SalBow7G2768, SalBow2G2168, SalBow8G5197,
SalBow7G2086, SalBow1G7386, SalBow7G1930, SalBow7G0740, SalBow6G7026, SalBow3G0533, SalBow7G3613, SalBow1G7542, SalBow1G4120, SalBow8G3657, SalBow7G0667, SalBow2G0554, SalBow2G2670, SalBow3G3565, SalBow6G2855, SalBow7G0351, SalBow6G4318, SalBow6G4886, SalBow1G8449, SalBow5G0175, SalBow7G1308, SalBow6G4238, SalBow1G6444, SalBow8G2138, SalBow6G0316,
SalBow6G5135, SalBow4G0038, SalBow3G3336, SalBow4G1048, SalBow5G1526, SalBow6G0299, SalBow7G1896, SalBow7G2224, SalBow4G3084, SalBow4G2686, SalBow1G0099, SalBow2G2666, SalBow3G4404, SalBow3G0943, SalBow6G5055, SalBow1G6328, SalBow8G0702, SalBow7G0395, SalBow3G0946, SalBow2G1704, SalBow5G5145, SalBow3G2250, SalBow2G2067, SalBow4G2395, SalBow1G6337,
SalBow6G0761, SalBow5G1430, SalBow2G3540, SalBow4G2446, SalBow1G4354, SalBow7G1582, SalBow6G6753, SalBow4G2071, SalBow6G5265, SalBow8G3027, SalBow5G4389, SalBow3G3092, SalBow2G0843, SalBow7G1204, SalBow3G3129, SalBow2G3335, SalBow7G0299, SalBow6G5174, SalBow7G0909, SalBow7G2819, SalBow5G1358, SalBow7G1702, SalBow5G2761, SalBow7G2136, SalBow1G4164,
SalBow3G3293, SalBow6G3921, SalBow7G2786, SalBow4G0633, SalBow5G5193, SalBow8G4860, SalBow6G6134, SalBow7G1350, SalBow8G5053, SalBow3G3654, SalBow3G4406, SalBow3G1897, SalBow6G3693, SalBow7G4163, SalBow6G4632, SalBow7G2757, SalBow1G1700, SalBow6G4885, SalBow7G0576, SalBow2G1489, SalBow3G1998, SalBow8G2658, SalBow3G3165, SalBow8G4914, SalBow4G0056,
SalBow6G3426, SalBow2G2313, SalBow7G3749

Identifier: 50.3.2
Parent bin: Enzyme classification > EC_3 hydrolases
